Lipoprotein biosynthesis (signal peptide cleavage) in Melioribacter roseus P3M-2

Class: Protein modification. Proteins placed by automatic annotation (unreviewed entries).

Other members. Genes: lspA (MROS_2114, I6ZTH5)
